IMP biosynthesis via de novo pathway in Planctomyces bekefii

Class: Purine metabolism. Proteins placed by automatic annotation (unreviewed entries).

Sub-pathway: 5-amino-1-(5-phospho-D-ribosyl)imidazole from N(2)-formyl-N(1)-(5-phospho-D-ribosyl)glycinamide
Step 1 of 2: phosphoribosylformylglycinamidine synthase (EC 6.3.5.3). Genes: purL (E3A20_00770, A0A5C6MHK4)
  N(2)-formyl-N(1)-(5-phospho-beta-D-ribosyl)glycinamide + L-glutamine + ATP + H2O = 2-formamido-N(1)-(5-O-phospho-beta-D-ribosyl)acetamidine + L-glutamate + ADP + phosphate + H(+) [RHEA:17129]

Sub-pathway: IMP from 5-formamido-1-(5-phospho-D-ribosyl)imidazole-4-carboxamide
Step 1 of 1: IMP cyclohydrolase (EC 3.5.4.10); phosphoribosylaminoimidazolecarboxamide formyltransferase (EC 2.1.2.3). Genes: purH (E3A20_20480, A0A5C6M6L4)
  IMP + H2O = 5-formamido-1-(5-phospho-D-ribosyl)imidazole-4-carboxamide [RHEA:18445]
  (6R)-10-formyltetrahydrofolate + 5-amino-1-(5-phospho-beta-D-ribosyl)imidazole-4-carboxamide = 5-formamido-1-(5-phospho-D-ribosyl)imidazole-4-carboxamide + (6S)-5,6,7,8-tetrahydrofolate [RHEA:22192]

Sub-pathway: N(1)-(5-phospho-D-ribosyl)glycinamide from 5-phospho-alpha-D-ribose 1-diphosphate
Step 2 of 2: phosphoribosylamine--glycine ligase (EC 6.3.4.13). Genes: purD (E3A20_01450, A0A5C6MDY7)
  5-phospho-beta-D-ribosylamine + glycine + ATP = N(1)-(5-phospho-beta-D-ribosyl)glycinamide + ADP + phosphate + H(+) [RHEA:17453]
